Tyrosine metabolism in Dietzia cercidiphylli
Subsystem of 498199.7 (emmamglass/ProbioticsAndWomensHealth), a genome-scale metabolic model of Dietzia cercidiphylli. It holds 12 reactions and 17 genes.
The model file names no subsystems; reactions are grouped by the subsystem or pathway that their identifiers have in BiGG, VMH, KEGG or MetaCyc, so a group may be only a fragment of its pathway.
The model names genes by KEGG entries, such as mtv:RVBD_0781. These are probably homologs, not this organism's own genes.

reaction | equation | compartment | EC | gene rule | PMID
3,4-Dihydroxy-L-Phenylalanine:Oxygen 4,5-Oxidoreductase (Recyclizing) | L-Dopa + O2 → 4-(L-Alanin-3-yl)-2-hydroxy-cis,cis-muconate 6-semialdehyde + H+ | cytosol | 1.13.11.-, 1.13.11.29 | mtv:RVBD_0781 or dpc:A6048_02765 | -
3-Maleylpyruvate cis-trans-isomerase | Maleylpyruvate ⇌ 3-Fumarylpyruvate | cytosol | 5.2.1.2, 5.2.1.4 | noy:EXE57_01185 | -
5-Oxopent-3-ene-1,2,5-tricarboxylate carboxy-lyase | 5-Carboxy-2-oxohept-3-enedioate + H+ → 2-Hydroxyhepta-2,4-dienedioate + CO2 | cytosol | 4.1.1.68 | sti:Sthe_2803 | -
rxn02885 | 2-Oxohept-3-enedioate ⇌ 2-Hydroxyhepta-2,4-dienedioate | cytosol | 5.3.2.M1, 5.3.3.- | sti:Sthe_2803 | -
Adrenaline Oxidase | L-Adrenaline + H2O + O2 → H2O2 + Methanamine + 3,4-Dihydroxymandelaldehyde | cytosol | 1.4.3.4 | diz:CT688_10600 or dpc:A6048_13245 | -
3,4-Dihydroxyphenylglycolaldehyde Reductase | 3,4-Dihydroxymandelaldehyde + NADH + H+ ⇌ 3,4-Dihydroxyphenylethyleneglycol + NAD | cytosol | 1.1.1.1 | msal:DSM43276_04508 or dpc:A6048_01145 or ncl:C5F47_08205 or esi:Exig_1536 or msm:MSMEG_6616 or mthn:4412656_03991 or mhos:CXR34_00700 or rha:RHA1_ro11170 or rpb:RPB_1148 or diz:CT688_01075 or toy:FO059_07865 | -
Normetanephrine Oxidase | L-Normetanephrine + H2O + O2 → 3-Methoxy-4-hydroxyphenylglycolaldehyde + NH3 + H2O2 | cytosol | 1.4.3.4 | diz:CT688_10600 or dpc:A6048_13245 | -
4-(2-Aminoethyl)-1,2-benzenediol:oxygen | Dopamine + H2O + O2 → Protocatechuatealdehyde + NH3 + H2O2 | cytosol | 1.4.3.21, 1.4.3.4, 1.4.3.6 | diz:CT688_10600 or dpc:A6048_13245 | -
Tyramine:oxygen oxidoreductase(deaminating)(flavin-containing) | Tyramine + H2O + O2 → 4-Hydroxyphenylacetaldehyde + NH3 + H2O2 | cytosol | 1.4.3.21, 1.4.3.4, 1.4.3.6 | diz:CT688_10600 or dpc:A6048_13245 | -
Metanephrine Oxidase | L-Metanephrine + H2O + O2 → H2O2 + Methanamine + 3-Methoxy-4-hydroxyphenylglycolaldehyde | cytosol | 1.4.3.4 | diz:CT688_10600 or dpc:A6048_13245 | -
3-Methoxytyramine:Oxygen Oxidoreductase (Deaminating) (Copper-Containing) | 3-Methoxytyramine + H2O + O2 → 3-Methoxy-4-hydroxyphenylacetaldehyde + NH3 + H2O2 | cytosol | 1.4.3.4 | diz:CT688_10600 or dpc:A6048_13245 | -
Noradrenaline Oxidase | Arterenol + H2O + O2 → NH3 + H2O2 + 3,4-Dihydroxymandelaldehyde | cytosol | 1.4.3.4 | diz:CT688_10600 or dpc:A6048_13245 | -

Genes: msal:DSM43276_04508, dpc:A6048_01145, ncl:C5F47_08205, esi:Exig_1536, msm:MSMEG_6616, mthn:4412656_03991, mhos:CXR34_00700, rha:RHA1_ro11170, rpb:RPB_1148, diz:CT688_01075, toy:FO059_07865, mtv:RVBD_0781, dpc:A6048_02765, noy:EXE57_01185, sti:Sthe_2803, diz:CT688_10600, dpc:A6048_13245